Organism: Vanilla planifolia
Source: MapMan bin assignment (PLAZA 5.0)

Genes assigned to this bin (3):
- HPP92_017771
- HPP92_005260
- HPP92_025166

MapMan bin: Protein modification > targeting peptide maturation > plastid > plastidic signal peptidase (PLSP/TPP)
Identifier: 18.11.3.4
Parent bin: Protein modification > targeting peptide maturation > plastid
